# Folate transport and metabolism - Candidatus Nitrosomarinus catalinensis
KEGG pathway nct04981
Organism: Candidatus Nitrosomarinus catalinensis (Prokaryotes > Archaea > Nitrososphaerota > Nitrosomarinus)
Derived from the reference map by orthology, which does not show that the pathway is active here.
Class: Organismal Systems > Digestive system

Genes
- NMSP_0410: bifunctional homocysteine S-methyltransferase/5,10-methylenetetrahydrofolate reductase protein [K00548; EC 2.1.1.13]
- mtbC (NMSP_0411): Dimethylamine corrinoid protein [K00548; EC 2.1.1.13]
- glyA (NMSP_1709): Serine hydroxymethyltransferase [K00600; EC 2.1.2.1]
- NMSP_0504: 5-formyltetrahydrofolate cyclo-ligase family protein [K01934; EC 6.3.3.2]
